Clusters of the STRING functional association network
Organism: Prevotella intermedia

Mixed, incl. Protein transport, and Molecular transducer activity: APW33576.1, APW33702.1, APW34134.1, APW34135.1, APW34136.1, BWX40_04605, APW34176.1, APW34177.1, APW34178.1, APW34179.1, APW34441.1, APW34668.1, APW34669.1, APW34670.1, APW34671.1, APW34672.1, APW34719.1, APW34720.1, APW34837.1, APW34838.1, APW34839.1, APW34840.1, APW34841.1, APW35142.1, APW34842.1, APW34907.1, APW34908.1, APW34910.1, APW35279.1, APW35280.1, APW35627.1, APW35281.1, APW35282.1, APW35283.1, APW35284.1, BWX40_11140, APW35429.1, APW35430.1, APW35431.1, APW35432.1, FeoB
Mixed, incl. Protein transport, and Molecular transducer activity: BWX40_04605, APW34176.1, APW34177.1, APW34178.1, APW34179.1, APW34719.1, APW34720.1, APW34837.1, APW34838.1, APW34839.1, APW34840.1, APW34841.1, APW35142.1, APW34842.1, APW35279.1, APW35280.1, APW35627.1, APW35281.1, APW35282.1, APW35283.1, APW35284.1
Mixed, incl. Protein transport, and Molecular transducer activity: BWX40_04605, APW34176.1, APW34177.1, APW34178.1, APW34179.1, APW34719.1, APW34720.1, APW34837.1, APW34838.1, APW34839.1, APW34840.1, APW34841.1, APW35142.1, APW34842.1
Biopolymer transport protein ExbD/TolR, and Phosphate ion transport: APW34837.1, APW34838.1, APW34839.1, APW34840.1, APW34841.1
Mixed, incl. Peptidase M16, zinc-binding site, and CarboxypepD_reg-like domain: BWX40_04605, APW34176.1, APW34177.1, APW34178.1, APW34179.1
Mixed, incl. MotA/TolQ/ExbB proton channel, and Porphyrin and chlorophyll metabolism: APW35627.1, APW35281.1, APW35282.1, APW35283.1, APW35284.1
Mixed, incl. Protein transport, and Polyprenyl synthetase: APW33576.1, APW33702.1, APW34134.1, APW34135.1, APW34136.1, APW34441.1, APW34668.1, APW34669.1, APW34670.1, APW34671.1, APW34672.1, APW34907.1, APW34908.1, APW34910.1, BWX40_11140, APW35429.1, APW35430.1, APW35431.1, APW35432.1, FeoB
Mixed, incl. Polyprenyl synthetase, and Biopolymer transport protein ExbD/TolR: APW33576.1, APW34441.1, APW34668.1, APW34669.1, APW34670.1, APW34671.1, APW34672.1, BWX40_11140, APW35429.1, APW35430.1, APW35431.1, APW35432.1
Mixed, incl. Polyprenyl synthetase, and TonB, C-terminal: APW33576.1, BWX40_11140, APW35429.1, APW35430.1, APW35431.1, APW35432.1
Biopolymer transport protein ExbD/TolR, and MotA/TolQ/ExbB proton channel: APW34668.1, APW34669.1, APW34670.1, APW34671.1, APW34672.1
Mixed, incl. Citrate transporter, and Nucleoside recognition: APW33702.1, APW34134.1, APW34135.1, APW34136.1, FeoB
Mostly uncharacterized, incl. His-Me finger superfamily, and Endonuclease/exonuclease/phosphatase: APW33592.1, APW33593.1, APW35049.1, APW33594.1, APW35050.1, RdgB, APW33597.1, APW33598.1, APW33599.1, APW33600.1, APW33601.1, APW33602.1, APW33603.1, APW34337.1, APW34339.1, APW34340.1, APW34341.1, APW35100.1, APW34342.1, APW34686.1, APW34687.1, APW34689.1, APW34690.1, APW34733.1, APW34734.1, hflX, FolK_1, APW34737.1, APW35328.1, APW35631.1, APW35329.1, APW35330.1, APW35546.1
Mixed, incl. Endonuclease/exonuclease/phosphatase, and Tetratricopeptide repeat: APW34337.1, APW34339.1, APW34340.1, APW34341.1, APW35100.1, APW34342.1, APW34686.1, APW34687.1, APW34689.1, APW34690.1, APW34733.1, APW34734.1, hflX, FolK_1, APW34737.1, APW35546.1
Mixed, incl. Endonuclease/exonuclease/phosphatase, and His-Me finger superfamily: APW34337.1, APW34339.1, APW34340.1, APW34341.1, APW35100.1, APW34342.1, APW34686.1, APW34687.1, APW34689.1, APW34690.1
Mixed, incl. Mismatch base pair DNA N-glycosylase activity, and Endonuclease/exonuclease/phosphatase: APW34339.1, APW34340.1, APW34341.1, APW35100.1, APW34342.1
Mixed, incl. 7,8-Dihydro-6-hydroxymethylpterin-pyrophosphokinase, HPPK, and LysM domain: APW34733.1, APW34734.1, hflX, FolK_1, APW34737.1, APW35546.1
Mostly uncharacterized, incl. AAA domain, and Inosine triphosphate pyrophosphatase-like: APW33592.1, APW33593.1, APW35049.1, APW33594.1, APW35050.1, RdgB, APW33597.1, APW33598.1, APW33599.1, APW33600.1, APW33601.1, APW33602.1, APW33603.1
Mixed, incl. Inosine triphosphate pyrophosphatase-like, and Acyltransferase 3 domain: APW35050.1, RdgB, APW33597.1, APW33598.1, APW33599.1
Mixed, incl. Mtb iron assimilation by chelation, and Lipoprotein transport: APW33495.1, APW33787.1, APW33790.1, APW33791.1, rlpA, APW34162.1, APW34163.1, APW34164.1, APW34165.1, APW34166.1, APW34167.1, APW34168.1, APW34169.1, APW34170.1, APW34208.1, BWX40_05625, APW34357.1, APW35102.1, APW34815.1, lolD, APW35242.1, APW35243.1, APW35244.1, APW35245.1, APW35246.1
Mixed, incl. Lipoprotein transport, and FtsX-like permease family: APW33495.1, APW33787.1, APW33790.1, APW33791.1, rlpA, APW34162.1, APW34163.1, APW34164.1, APW34165.1, APW34166.1, APW34167.1, APW34168.1, APW34169.1, APW34170.1, APW34208.1, APW34815.1, lolD
Mixed, incl. MMPL family, and Lipoprotein transport: APW33787.1, APW33790.1, APW33791.1, APW34162.1, APW34163.1, APW34164.1, APW34165.1, APW34166.1, APW34167.1, APW34168.1, APW34169.1, APW34170.1
Mixed, incl. Mtb iron assimilation by chelation, and DNA-binding HTH domain, TetR-type: APW34165.1, APW34166.1, APW34167.1, APW34168.1, APW34169.1, APW34170.1
MMPL family, and Lipoprotein transport: APW33787.1, APW33790.1, APW33791.1, APW34162.1, APW34163.1, APW34164.1
FtsX-like permease family, and Lytic endotransglycosylase activity: APW33495.1, rlpA, APW34208.1, APW34815.1, lolD
ABC transporter transmembrane region, and Bacterial regulatory proteins, tetR family: APW35242.1, APW35243.1, APW35244.1, APW35245.1, APW35246.1
Mixed, incl. Starch and sucrose metabolism, and Hydrolase activity, hydrolyzing O-glycosyl compounds: APW33430.1, GlgP, APW33432.1, APW33433.1, APW33434.1, APW33435.1, TrpS, APW33918.1, APW33921.1, APW33922.1, priA, APW33924.1, APW34213.1, APW34214.1, APW34215.1, APW34216.1, APW34225.1, APW34226.1, APW34227.1, APW34308.1, PdxB, APW34309.1, APW34310.1, APW34311.1, APW34329.1, APW34474.1, APW34494.1, APW34495.1, APW34496.1, APW35113.1, APW35114.1, APW34497.1, GldE, Ssb, APW34500.1, BWX40_09110, APW34967.1, APW34968.1, APW34969.1, APW34970.1, APW34971.1, APW34972.1, PulA, APW34974.1, APW35007.1, APW35352.1
Mixed, incl. Starch and sucrose metabolism, and Glycosyl hydrolase, all-beta: GlgP, APW33432.1, APW34213.1, APW34214.1, APW34215.1, APW34216.1, APW34225.1, APW34226.1, APW34227.1, APW34329.1, APW34474.1, APW35113.1, BWX40_09110, APW34967.1, APW34968.1, APW34969.1, APW34970.1, APW34971.1, APW34972.1, PulA, APW34974.1, APW35007.1, APW35352.1
Starch and sucrose metabolism, and Glycogen metabolic process: GlgP, APW33432.1, APW34225.1, APW34226.1, APW34227.1, APW35113.1, APW34971.1, APW34972.1, PulA, APW34974.1, APW35007.1, APW35352.1
Starch synthase catalytic domain, and 4-alpha-glucanotransferase activity: GlgP, APW33432.1, APW34225.1, APW34226.1, APW34227.1
Glycosyl hydrolase, family 13, catalytic domain, and 4-alpha-glucanotransferase activity: APW34971.1, APW34972.1, PulA, APW34974.1, APW35007.1
Mixed, incl. Major facilitator superfamily domain, and Ribokinase-like: BWX40_09110, APW34967.1, APW34968.1, APW34969.1, APW34970.1
Large ribosomal subunit rRNA binding, and Translation regulation: rplK, rplA, rplJ, rplL, rpoB
Mixed, incl. Glyoxylate and dicarboxylate metabolism, and Replisome: TrpS, APW33918.1, APW33921.1, APW33922.1, priA, APW33924.1, APW34308.1, PdxB, APW34309.1, APW34310.1, APW34311.1, APW34494.1, APW34495.1, APW34496.1, APW35114.1, APW34497.1, GldE, Ssb, APW34500.1
Mostly uncharacterized, incl. MORN repeat, and CNNM, transmembrane domain: TrpS, APW33918.1, APW33921.1, APW33922.1, priA, APW33924.1, APW34494.1, APW34496.1, APW35114.1, APW34497.1, GldE, Ssb, APW34500.1
Mixed, incl. MORN repeat, and CNNM, transmembrane domain: APW34496.1, APW35114.1, APW34497.1, GldE, APW34500.1
Mixed, incl. tRNA synthetases class I (W and Y), and HDIG domain: TrpS, APW33918.1, APW33921.1, APW33922.1, APW33924.1
Glyoxylate and dicarboxylate metabolism, and DNA polymerase III, clamp loader complex, gamma/delta/delta subunit, C-terminal: APW34308.1, PdxB, APW34309.1, APW34310.1, APW34311.1, APW34495.1
Mixed, incl. Monobactam biosynthesis, and YidE/YbjL duplication: dapB, APW33624.1, APW34102.1, APW34103.1, APW34264.1, dapA, APW34409.1, APW34410.1, APW34411.1, APW34412.1, APW34413.1, APW34773.1, APW34844.1, APW34846.1, asd, APW34847.1, APW34848.1, APW34849.1, APW34850.1, APW34851.1, APW35024.1, APW35025.1, APW35026.1, aspA, APW35184.1
Mixed, incl. Monobactam biosynthesis, and Asparaginase activity: dapB, APW34264.1, dapA, APW34409.1, APW34410.1, APW34411.1, APW34412.1, APW34413.1, APW34773.1, APW34844.1, APW34846.1, asd, APW34847.1, APW34848.1, APW34849.1, APW34850.1, APW34851.1, APW35025.1, APW35026.1, aspA
Mixed, incl. Monobactam biosynthesis, and Asparaginase activity: dapB, APW34264.1, dapA, APW34409.1, APW34410.1, APW34411.1, APW34412.1, APW34413.1, APW34773.1, asd, APW35025.1, APW35026.1, aspA
